Glutathione metabolism - Micromonospora aurantiaca
KEGG pathway mau00480
Organism: Micromonospora aurantiaca (Prokaryotes > Bacteria > Actinomycetota > Micromonospora)
The steps and any description are KEGG's general ones. This genome's genes are matched to them by orthology.
Class: Metabolism > Metabolism of other amino acids

Reactions
  L-Glutamate => gamma-L-Glutamyl-L-cysteine. ATP + L-Glutamate + L-Cysteine <=> ADP + Orthophosphate + gamma-L-Glutamyl-L-cysteine (R00894, EC 6.3.2.2). Catalysed by glutamate---cysteine ligase: Micau_3411; glutamate---cysteine ligase / carboxylate-amine ligase: Micau_2693, Micau_5189.
  5-Oxoproline => L-Glutamate. ATP + 5-Oxoproline + 2 H2O <=> ADP + Orthophosphate + L-Glutamate (R00251, EC 3.5.2.9). Catalysed by 5-oxoprolinase (ATP-hydrolysing) subunit A: Micau_0143.
  Glutathione => Glutathione disulfide. Hydrogen peroxide + 2 Glutathione <=> Glutathione disulfide + 2 H2O (R00274, EC 1.11.1.9). Catalysed by glutathione peroxidase: Micau_4515.
  Glutathione => Cys-Gly + L-Glutamate. Glutathione + H2O <=> Cys-Gly + L-Glutamate (R00494, EC 3.4.19.13). Catalysed by gamma-glutamyltranspeptidase / glutathione hydrolase: Micau_3090.
  Cys-Gly => Glycine + L-Cysteine. Cys-Gly + H2O <=> L-Cysteine + Glycine (R00899, EC 3.4.11.1, 3.4.11.2). Catalysed by leucyl aminopeptidase: Micau_0663, Micau_4600; aminopeptidase N: Micau_4929, Micau_4875.
  Glutathione + L-Amino acid => (5-L-Glutamyl)-L-amino acid + Cys-Gly. Glutathione + L-Amino acid <=> Cys-Gly + (5-L-Glutamyl)-L-amino acid (R01262, EC 2.3.2.2). Catalysed by gamma-glutamyltranspeptidase / glutathione hydrolase: Micau_3090.
  R-S-Glutathione => R-S-Cysteinylglycine + L-Glutamate. R-S-Glutathione + H2O <=> R-S-Cysteinylglycine + L-Glutamate (R03916, EC 2.3.2.2). Catalysed by gamma-glutamyltranspeptidase / glutathione hydrolase: Micau_3090.
  R-S-Cysteinylglycine => S-Substituted L-cysteine + Glycine. R-S-Cysteinylglycine + H2O <=> S-Substituted L-cysteine + Glycine (R04951, EC 3.4.11.1, 3.4.11.2). Catalysed by leucyl aminopeptidase: Micau_0663, Micau_4600; aminopeptidase N: Micau_4929, Micau_4875.
  NADP+ => NADPH. Isocitrate + NADP+ <=> 2-Oxoglutarate + CO2 + NADPH + H+ (R00267, EC 1.1.1.42). Catalysed by isocitrate dehydrogenase: Micau_5381.
  NADP+ => NADPH. 6-Phospho-D-gluconate + NADP+ <=> D-Ribulose 5-phosphate + CO2 + NADPH + H+ (R01528, EC 1.1.1.44). Catalysed by 6-phosphogluconate dehydrogenase: Micau_0003, Micau_4835.
  NADP+ => NADPH. beta-D-Glucose 6-phosphate + NADP+ <=> D-Glucono-1,5-lactone 6-phosphate + NADPH + H+ (R02736, EC 1.1.1.363, 1.1.1.49). Catalysed by glucose-6-phosphate 1-dehydrogenase: Micau_4330.
  Putrescine => Spermidine. S-Adenosylmethioninamine + Putrescine <=> 5'-Methylthioadenosine + Spermidine (R01920, EC 2.5.1.16). Catalysed by spermidine synthase: Micau_0172.
  Cadaverine => Aminopropylcadaverine. S-Adenosylmethioninamine + Cadaverine <=> 5'-Methylthioadenosine + Aminopropylcadaverine (R08359, EC 2.5.1.16). Catalysed by spermidine synthase: Micau_0172.
